Cell cycle - yeast - Ustilaginoidea virens
KEGG pathway uvi04111
Organism: Ustilaginoidea virens (Eukaryotes > Fungi > Ascomycetes > Sordariomycetes)
Derived from the reference map by orthology, which does not show that the pathway is active here.
Only part of this genome's gene assignments is listed here.
Class: Cellular Processes > Cell growth and death

Mitotic cell cycle progression is accomplished through a reproducible sequence of events, DNA replication (S phase) and mitosis (M phase) separated temporally by gaps (G1 and G2 phases). G1, S, and G2 phases are collectively known as interphase. In yeast Cdc28 is the catalytic subunit of the cyclin-dependent kinase (CDK). At G1 phase Cdc28 associates with G1-cyclins Cln1 to Cln3, while B-type cyclins Clb1 to Clb6 regulate Cdc28 during S, G2, and M phases. Cln3/Cdc28 activity is required for cells to pass through 'start', the commitment point in G1. When Cln3/Cdc28 accumulates more than a certain threshold, SBF (Swi4/Swi6) and MBF (Mbp1/Swi6) are activated, promoting transcription of Cln1, Cln2, and other genes required for S-phase progression. Cln1 and Cln2 interacting with Cdc28 promote activation of B-type cyclin associated CDK, which drives DNA replication and entry into mitosis. Specifically, Cdc28 association with Clb2 and Clb1 promotes entry into mitosis. Cells suffering from DNA damage, spindle misorientation, or spindle assembly defect do not undergo the metaphase-anaphase transition for chromosome segregation and fail to exit from mitosis. The spindle assembly checkpoint activates Mad2, which in turn prevents chromosome segregation by inhibiting degradation of the securin Pds1. Moreover, Pds1 is phosphorylated and stabilized in response to DNA damage in a Chk1-dependent manner. The spindle checkpoint is also involved in the Cdc14 release from the nucleolus. Cdc14 dephosphorylates Swi5, Sic1, and Cdh1, leading to inhibition of Cdc28 and degradation of cyclin required for mitotic exit.

Interactions and regulation (reference wiring, genes placed by orthology)
* UV8b_02375 activates UV8b_01499 by phosphorylation.
* UV8b_01499 dissociates from the complex of UV8b_04793 + UV8b_02689.
* The complex of UV8b_04793 + UV8b_02689 activates the complex of UV8b_04793 + UV8b_02689 + UV8b_01552.
* The complex of UV8b_04793 + UV8b_02689 + UV8b_01552 inhibits the complex of UV8b_07392 group (UV8b_07392, UV8b_02593, UV8b_06488, UV8b_04119, UV8b_06642, UV8b_06924, UV8b_00753, UV8b_05470) + UV8b_02689.
* The complex of UV8b_07392 group + UV8b_02689 inhibits UV8b_06359 by ubiquitination.
* UV8b_01598 binds UV8b_03007.
* The complex of UV8b_03870/UV8b_04243/UV8b_06323 + UV8b_06446/UV8b_07144 inhibits UV8b_02614 by ubiquitination.
* UV8b_02614 binds UV8b_04579 group (UV8b_04579, UV8b_04248, UV8b_02446, UV8b_04232, UV8b_05061, UV8b_06166).
* UV8b_04579 group binds UV8b_06919 group (UV8b_06919, UV8b_01970, UV8b_01920, UV8b_04771, UV8b_05033, UV8b_00183).
* The complex of UV8b_04566 + UV8b_01552 activates UV8b_02689 by phosphorylation.
* UV8b_01552 activates the complex of UV8b_04793 + UV8b_02689 + UV8b_01552.
* UV8b_03984 inhibits UV8b_03167.
* UV8b_00486 activates UV8b_00240 by phosphorylation.
* UV8b_00486 acts indirectly on the complex of UV8b_06371 + UV8b_00487.
* UV8b_00486 activates UV8b_00240 by phosphorylation.
* UV8b_00486 activates UV8b_02614 by phosphorylation.
* UV8b_02916 activates UV8b_00486 by dephosphorylation.
* UV8b_01455 binds UV8b_00486.
* UV8b_06498 inhibits the complex of UV8b_03549 + UV8b_06355 + UV8b_01914 + UV8b_03098.
* UV8b_05836 binds UV8b_06919 group.
* UV8b_07726 activates UV8b_06919 group by phosphorylation.
* The complex of UV8b_03870/UV8b_04243/UV8b_06323 + UV8b_03467 inhibits UV8b_00129 by ubiquitination.
* UV8b_00129 inhibits the complex of UV8b_00486 + UV8b_01438 by phosphorylation.
* UV8b_00771 inhibits UV8b_00129 by phosphorylation.
* The complex of UV8b_07392 group + UV8b_06359 inhibits UV8b_01438 by ubiquitination.
* The complex of UV8b_04483 + UV8b_08044 activates UV8b_02164 by phosphorylation.
* UV8b_02164 activates UV8b_06359 by dephosphorylation.

Genes
* UV8b_04566 (66065344): checkpoint serine/threonine-protein kinase [K02178; EC 2.7.11.1]
* UV8b_01552 (66062330): cell cycle arrest protein BUB3 [K02180]
* UV8b_06919 (66067696): DNA replication licensing factor MCM5 [K02209; EC 5.6.2.3]
* UV8b_01970 (66062748): DNA replication licensing factor MCM7 [K02210; EC 5.6.2.3]
* UV8b_01920 (66062698): DNA replication licensing factor MCM4 [K02212; EC 5.6.2.3]
* UV8b_02614 (66063392): cell division control protein 6 [K02213]
* UV8b_07726 (66068503): cell division control protein 7 [K02214; EC 2.7.11.1]
* UV8b_05469 (66066246): serine/threonine-protein kinase CHEK1 [K02216; EC 2.7.11.1]
* UV8b_01455 (66062233): cyclin-dependent kinase regulatory subunit CKS1 [K02219]
* UV8b_06498 (66067275): separase [K02365; EC 3.4.22.49]
* UV8b_00771 (66061549): type II protein arginine methyltransferase [K02516; EC 2.1.1.320]
* UV8b_04793 (66065571): mitotic spindle assembly checkpoint protein MAD2 [K02537]
* UV8b_04771 (66065549): DNA replication licensing factor MCM2 [K02540; EC 5.6.2.3]
* UV8b_05033 (66065811): DNA replication licensing factor MCM3 [K02541; EC 5.6.2.3]
* UV8b_00183 (66060961): DNA replication licensing factor MCM6 [K02542; EC 5.6.2.3]
* UV8b_02916 (66063694): M-phase inducer tyrosine phosphatase [K02555; EC 3.1.3.48]
* UV8b_04579 (66065357): origin recognition complex subunit 1 [K02603]
* UV8b_04248 (66065026): origin recognition complex subunit 2 [K02604]
* UV8b_02446 (66063224): origin recognition complex subunit 3 [K02605]
* UV8b_04232 (66065010): origin recognition complex subunit 4 [K02606]
* UV8b_05061 (66065839): origin recognition complex subunit 5 [K02607]
* UV8b_06166 (66066943): origin recognition complex subunit 6 [K02608]
* UV8b_01598 (66062376): cell cycle checkpoint protein [K02830; EC 3.1.11.2]
* UV8b_03870 (66064648): S-phase kinase-associated protein 1 [K03094]
* UV8b_00129 (66060907): mitosis inhibitor protein kinase SWE1 [K03114; EC 2.7.11.1]
* UV8b_04243 (66065021): cullin 1 [K03347]
* UV8b_07392 (66068169): anaphase-promoting complex subunit 1 [K03348]
* UV8b_02593 (66063371): anaphase-promoting complex subunit 2 [K03349]
* UV8b_06488 (66067265): anaphase-promoting complex subunit 3 [K03350]
* UV8b_04119 (66064897): anaphase-promoting complex subunit 5 [K03352]
* UV8b_06642 (66067419): anaphase-promoting complex subunit 6 [K03353]
* UV8b_06924 (66067701): anaphase-promoting complex subunit 8 [K03355]
* UV8b_00753 (66061531): anaphase-promoting complex subunit 10 [K03357]
* UV8b_05470 (66066247): anaphase-promoting complex subunit 11 [K03358]
* UV8b_00832 (66061610): F-box and leucine-rich repeat protein GRR1 [K03360]
* UV8b_06446 (66067223): F-box and WD-40 domain protein CDC4 [K03361]
* UV8b_07144 (66067921): F-box and WD-40 domain protein CDC4 [K03361]
* UV8b_02689 (66063467): cell division cycle 20, cofactor of APC complex [K03363]
* UV8b_06359 (66067136): cell division cycle 20-like protein 1, cofactor of APC complex [K03364]
* UV8b_06411 (66067188): serine/threonine-protein phosphatase 2A regulatory subunit A [K03456]
* UV8b_06323 (66067100): E3 ubiquitin-protein ligase RBX1 [K03868; EC 2.3.2.32]
* UV8b_04886 (66065664): serine/threonine-protein phosphatase 2A regulatory subunit B [K04354]
* UV8b_03045 (66063823): mitogen-activated protein kinase 1/3 [K04371; EC 2.7.11.24]
* UV8b_06791 (66067568): serine/threonine-protein phosphatase 2A catalytic subunit [K04382; EC 3.1.3.16]
* UV8b_00486 (66061264): cyclin-dependent kinase [K04563; EC 2.7.11.22]
* UV8b_05836 (66066613): cell division control protein 45 [K06628]
* UV8b_06355 (66067132): structural maintenance of chromosome 1 [K06636]
* UV8b_02164 (66062942): cell division cycle 14 [K06639; EC 3.1.3.16, 3.1.3.48]
* UV8b_03984 (66064762): serine/threonine-protein kinase CHEK2 [K06641; EC 2.7.11.1]
* UV8b_00240 (66061018): regulatory protein SWI6 [K06648]
* UV8b_06371 (66067148): negative regulator of the PHO system [K06655; EC 2.7.11.22]
* UV8b_00487 (66061265): PHO85 cyclin-1 [K06656]
* UV8b_03104 (66063882): G2/mitotic-specific cyclin 3/4 [K06659]
* UV8b_03007 (66063785): cell cycle checkpoint protein [K06662]
* UV8b_03549 (66064327): structural maintenance of chromosome 3 (chondroitin sulfate proteoglycan 6) [K06669]
* UV8b_01914 (66062692): cohesin complex subunit SCC1 [K06670]
* UV8b_03098 (66063876): cohesin complex subunit SA-1/2 [K06671]
* UV8b_01082 (66061860): cohesin loading factor subunit SCC2 [K06672]
* UV8b_01204 (66061982): structural maintenance of chromosome 2 [K06674]
* UV8b_05216 (66065994): structural maintenance of chromosome 4 [K06675]
* UV8b_03977 (66064755): condensin complex subunit 2 [K06676]
* UV8b_01499 (66062277): mitotic spindle assembly checkpoint protein MAD1 [K06679]
* UV8b_04483 (66065261): cell cycle protein kinase DBF2 [K06684; EC 2.7.11.-]
* UV8b_08044 (66068821): MOB kinase activator 1 [K06685]
* UV8b_02375 (66063153): serine/threonine-protein kinase TTK/MPS1 [K08866; EC 2.7.12.1]
* UV8b_03167 (66063945): regulatory factor X 1/2/3 [K09173]
* UV8b_03467 (66064245): F-box and WD-40 domain protein MET30 [K10259]
* UV8b_00259 (66061037): mediator of replication checkpoint protein 1 [K11272]
* UV8b_04334 (66065112): pheromone receptor transcription factor [K12412]
* UV8b_07495 (66068272): uncharacterized protein [K18669; EC 2.7.12.1]
* UV8b_01438 (66062216): G2/mitotic-specific cyclin 2 [K23469]
